EMBL GEMs Desulfobacter vibrioformis DSM 8776: Transport, Outer Membrane Porin
Organism: Desulfobacter vibrioformis DSM 8776
52 reactions and 1 gene.
The model file names no subsystems; reactions are grouped by the subsystem or pathway that their identifiers have in BiGG, VMH, KEGG or MetaCyc, so a group may be only a fragment of its pathway.

1. 3 hydroxyphenylacetic acid transport via diffusion extracellular to periplasm
   3 Hydroxyphenylacetic acid [extracellular space] ⇌ 3 Hydroxyphenylacetic acid [periplasm]

2. LalaDgluMdap (tripeptide) transport via diffusion (extracellular to periplasm)
   L-alanine-D-glutamate-meso-2,6-diaminoheptanedioate [extracellular space] ⇌ L-alanine-D-glutamate-meso-2,6-diaminoheptanedioate [periplasm]

3. LalaDgluMdapDala (pentapeptide) transport via diffusion (extracellular to periplasm)
   L-alanine-D-glutamate-meso-2,6-diaminoheptanedioate-D-alanine [extracellular space] ⇌ L-alanine-D-glutamate-meso-2,6-diaminoheptanedioate-D-alanine [periplasm]

4. Acetate transport via diffusion (extracellular to periplasm)
   Acetate [extracellular space] ⇌ Acetate [periplasm]
   Genes: WP_035237793.1

5. Agmatine transport via diffusion (extracellular to periplasm)
   Agmatine [extracellular space] ⇌ Agmatine [periplasm]

6. Arsenite transport via diffusion (extracellular to periplasm)
   Arsenite [extracellular space] ⇌ Arsenite [periplasm]

7. Butanesulfonate transport via diffusion (extracellular to periplasm)
   Butanesulfonate [extracellular space] ⇌ Butanesulfonate [periplasm]
   Genes: WP_035237793.1

8. Butyrate transport via diffusion (extracellular to periplasm)
   Butyrate (n-C4:0) [extracellular space] ⇌ Butyrate (n-C4:0) [periplasm]
   Genes: WP_035237793.1

9. Calcium (Ca+2) transport via diffusion (extracellular to periplasm), EC 3.6.3.8
   Calcium [extracellular space] ⇌ Calcium [periplasm]
   Genes: WP_035237793.1

10. Cadmium (Cd+2) transport via diffusion (extracellular to periplasm)
   Cadmium [extracellular space] ⇌ Cadmium [periplasm]
   Genes: WP_035237793.1

11. Chloride (Cl-1) transport via diffusion (extracellular to periplasm)
   Chloride [extracellular space] ⇌ Chloride [periplasm]
   Genes: WP_035237793.1

12. CO2 transport via diffusion (extracellular to periplasm)
   CO2 [extracellular space] ⇌ CO2 [periplasm]
   Genes: WP_035237793.1

13. Cobalt (Co+2) transport via diffusion (extracellular to periplasm)
   Co2+ [extracellular space] ⇌ Co2+ [periplasm]
   Genes: WP_035237793.1

14. Copper (Cu+2) transport via diffusion (extracellular to periplasm)
   Cu2+ [extracellular space] ⇌ Cu2+ [periplasm]
   Genes: WP_035237793.1

15. D-Alanine transport via diffusion (extracellular to periplasm)
   D-Alanine [extracellular space] ⇌ D-Alanine [periplasm]

16. Decanoate transport via diffusion (extracellular to periplasm)
   Decanoate (n-C10:0) [extracellular space] ⇌ Decanoate (n-C10:0) [periplasm]

17. Ethanol transport via diffusion (extracellular to periplasm)
   Ethanol [extracellular space] ⇌ Ethanol [periplasm]
   Genes: WP_035237793.1

18. Iron (II) transport via diffusion (extracellular to periplasm)
   Fe2+ [extracellular space] ⇌ Fe2+ [periplasm]
   Genes: WP_035237793.1

19. Formate transport via diffusion (extracellular to periplasm)
   Formate [extracellular space] ⇌ Formate [periplasm]
   Genes: WP_035237793.1

20. Glycero-3-phosphoethanolamine transport via diffusion (extracellular to periplasm)
   Sn-Glycero-3-phosphoethanolamine [extracellular space] ⇌ Sn-Glycero-3-phosphoethanolamine [periplasm]

21. D-glucuronat transport via diffusion (extracellular to periplasm)
   D-Glucuronate [extracellular space] ⇌ D-Glucuronate [periplasm]
   Genes: WP_035237793.1

22. Glycerol transport via diffusion (extracellular to periplasm)
   Glycerol [extracellular space] ⇌ Glycerol [periplasm]
   Genes: WP_035237793.1

23. H2O transport via diffusion (extracellular to periplasm)
   H2O [extracellular space] ⇌ H2O [periplasm]
   Genes: WP_035237793.1 (can also be spontaneous)

24. Hydrogen transport via diffusion (extracellular to periplasm)
   H2 [extracellular space] ⇌ H2 [periplasm]
   Genes: WP_035237793.1

25. Proton transport via diffusion (extracellular to periplasm)
   H+ [extracellular space] ⇌ H+ [periplasm]
   Genes: WP_035237793.1

26. Hypoxanthine transport via diffusion (extracellular to periplasm)
   Hypoxanthine [extracellular space] ⇌ Hypoxanthine [periplasm]
   Genes: WP_035237793.1

27. L-isoleucine transport via diffusion (extracellular to periplasm)
   L-Isoleucine [extracellular space] ⇌ L-Isoleucine [periplasm]
   Genes: WP_035237793.1

28. Potassium transport via diffusion (extracellular to periplasm)
   Potassium [extracellular space] ⇌ Potassium [periplasm]
   Genes: WP_035237793.1

29. L-leucine transport via diffusion (extracellular to periplasm)
   L-Leucine [extracellular space] ⇌ L-Leucine [periplasm]
   Genes: WP_035237793.1

30. L-lysine transport via diffusion (extracellular to periplasm)
   L-Lysine [extracellular space] ⇌ L-Lysine [periplasm]
   Genes: WP_035237793.1

31. Methanol transport via diffusion (extracellular to periplasm)
   Methanol [extracellular space] ⇌ Methanol [periplasm]
   Genes: WP_035237793.1

32. Magnesium (Mg+2) transport via diffusion (extracellular to periplasm)
   Magnesium [extracellular space] ⇌ Magnesium [periplasm]
   Genes: WP_035237793.1

33. S-methyl-L-methionine transport via diffusion (extracellular to periplasm)
   S-Methyl-L-methionine [extracellular space] ⇌ S-Methyl-L-methionine [periplasm]

34. Molybdate transport via diffusion (extracellular to periplasm)
   Molybdate [extracellular space] ⇌ Molybdate [periplasm]
   Genes: WP_035237793.1

35. Methanesulfonate transport via diffusion (extracellular to periplasm)
   Methanesulfonate [extracellular space] ⇌ Methanesulfonate [periplasm]
   Genes: WP_035237793.1

36. Sodium transport via diffusion (extracellular to periplasm)
   Sodium [extracellular space] ⇌ Sodium [periplasm]
   Genes: WP_035237793.1

37. Ammonia transport via diffusion (extracellular to periplasm)
   Ammonium [extracellular space] ⇌ Ammonium [periplasm]
   Genes: WP_035237793.1 (can also be spontaneous)

38. Nickel transport via diffusion (extracellular to periplasm)
   Nickel [extracellular space] ⇌ Nickel [periplasm]
   Genes: WP_035237793.1

39. Nitrite transport via diffusion (extracellular to periplasm)
   Nitrite [extracellular space] ⇌ Nitrite [periplasm]
   Genes: WP_035237793.1

40. Nitrate transport via diffusion (extracellular to periplasm)
   Nitrate [extracellular space] ⇌ Nitrate [periplasm]
   Genes: WP_035237793.1

41. Octanoate transport via diffusion (extracellular to periplasm)
   Octanoate (n-C8:0) [extracellular space] ⇌ Octanoate (n-C8:0) [periplasm]

42. Phosphate transport via diffusion (extracellular to periplasm)
   Phosphate [extracellular space] ⇌ Phosphate [periplasm]
   Genes: WP_035237793.1

43. Propionate transport via diffusion
   Propionate (n-C3:0) [extracellular space] ⇌ Propionate (n-C3:0) [periplasm]
   Genes: WP_035237793.1

44. L-Prolinylglycine transport via diffusion (extracellular to periplasm)
   L-Prolinylglycine [extracellular space] ⇌ L-Prolinylglycine [periplasm]

45. L-proline transport via diffusion (extracellular to periplasm)
   L-Proline [extracellular space] ⇌ L-Proline [periplasm]

46. Pyruvate transport via diffusion (extracellular to periplasm)
   Pyruvate [extracellular space] ⇌ Pyruvate [periplasm]
   Genes: WP_035237793.1

47. Sulfate transport via diffusion (extracellular to periplasm)
   Sulfate [extracellular space] ⇌ Sulfate [periplasm]
   Genes: WP_035237793.1

48. Spermidine transport via diffusion (extracellular to periplasm)
   Spermidine [extracellular space] ⇌ Spermidine [periplasm]

49. D-tartrate transport via diffusion (extracellular to periplasm)
   D-tartrate [extracellular space] ⇌ D-tartrate [periplasm]

50. Taurine transport via diffusion (extracellular to periplasm)
   Taurine [extracellular space] ⇌ Taurine [periplasm]
   Genes: WP_035237793.1

51. L-valine transport via diffusion (extracellular to periplasm)
   L-Valine [extracellular space] ⇌ L-Valine [periplasm]
   Genes: WP_035237793.1

52. Zinc (Zn+2) transport via diffusion (extracellular to periplasm)
   Zinc [extracellular space] ⇌ Zinc [periplasm]
   Genes: WP_035237793.1